Pathway: Carbon fixation pathways in prokaryotes - Vibrio breoganii
KEGG pathway vbr00720
Organism: Vibrio breoganii (Prokaryotes > Bacteria > other Gammaproteobacteria > Vibrio)
Projected from a reference pathway through KEGG orthologs, so not all of it need apply to this organism.
Class: Metabolism > Energy metabolism

Carbon fixation is an important pathway for autotrophs living in various environments. Plants and cyanobacteria fix CO2 as organic compounds using solar energy mainly by the reductive pentose phosphate cycle (also called Calvin cycle, Calvin-Benson cycle, or Calvin-Benson-Bassham cycle). There are, at least, five additional carbon fixation pathways known to exist in autotrophic bacteria and archaea, which differ in reducing compounds, energy source, and oxygen sensitivity of enzymes. (i) The reductive citric acid cycle (Arnon-Buchanan cycle) is found in microaerophiles and anaerobes, such as green sulfur bacteria. In one complete turn of this cycle, four molecules of CO2 are fixed by the enzymes that are sensitive to oxygen, resulting in the production of one molecule of oxaloacetate, which is itself an intermediate of the cycle. (ii) The reductive acetyl-CoA pathway (Wood-Ljungdahl pathway) is found in strictly anaerobic bacteria and archaea (Proteobacteria, Planctomycetes, Spirochaetes, and Euryarchaeota), some of which are methane-forming. A bifunctional enzyme, carbon monoxide dehydrogenase/acetyl-CoA synthase, catalyzes the reactions from CO2 to CO and from CO2 to a methyl group, and then to generate acetyl-CoA. (iii) The 3-hydroxypropionate bicycle is found in some green non-sulphur bacteria of the family Chloroflexaceae. In one complete turn of this bicycle, three molecules of bicarbonate are converted into one molecule of pyruvate. In addition, this bicycle provides the secondary benefit of useful intermediates for biosynthesis: acetyl-CoA, glyoxylate, and succinyl-CoA. (iv) The hydroxypropionate-hydroxybutyrate cycle is found in aerobic Crenarchaeota, Acidianus, Metallosphaera, and Sulfolobales. Some of the intermediates and the carboxylation reactions are the same as in the 3-hydroxypropionate bicycle. One complete turn of this cycle generates two molecules of acetyl-CoA, one of which is reutilized in the the cycle and the other is removed for cell material biosynthesis. (v) The dicarboxylate-hydroxybutyrate cycle was named after its intermediates: succinate (a kind of dicarboxylate) and hydroxybutyrate. This cycle has been found only in Ignicoccus hospitals, a strictly anaerobic hyperthermophilic archaea. Recent genome study suggests that this cycle may exist in Desulfurococcales (to which Ignicoccus belongs) and Thermoproteales (a taxon close to the origin of archaea). The first half of the cycle, from acetyl-CoA to succinate-CoA, corresponds to the reductive citric acid cycle and the latter half of the cycle, from succinate-CoA to two molecules of acetyl-CoA, corresponds to the hydroxypropionate-hydroxybutyrate cycle.

## Reactions
  Succinate <=> Fumarate. Quinone + Succinate <=> Hydroquinone + Fumarate (R02164, EC 1.3.5.1). Catalysed by succinate dehydrogenase flavoprotein subunit: A6E01_09220; succinate dehydrogenase iron-sulfur subunit: A6E01_09215; succinate dehydrogenase cytochrome b subunit: A6E01_09230; succinate dehydrogenase membrane anchor subunit: A6E01_09225; succinate dehydrogenase flavoprotein subunit: A6E01_12005; succinate dehydrogenase iron-sulfur subunit: A6E01_12010; succinate dehydrogenase subunit C: A6E01_12015.
  Fumarate <=> (S)-Malate. (S)-Malate <=> Fumarate + H2O (R01082, EC 4.2.1.2). Catalysed by fumarate hydratase, class I: A6E01_06995.
  Acetyl-CoA => Pyruvate. 2 Reduced ferredoxin + Acetyl-CoA + CO2 + 2 H+ <=> 2 Oxidized ferredoxin + Pyruvate + CoA (R01196, EC 1.2.7.1). Catalysed by pyruvate-ferredoxin/flavodoxin oxidoreductase: A6E01_07810.
  Acetyl-CoA => Pyruvate. Pyruvate + CoA + Oxidized flavodoxin <=> Acetyl-CoA + CO2 + Reduced flavodoxin (R10866, EC 1.2.8.1). Catalysed by pyruvate-ferredoxin/flavodoxin oxidoreductase: A6E01_07810.
  Phosphoenolpyruvate => Oxaloacetate. Orthophosphate + Oxaloacetate <=> H2O + Phosphoenolpyruvate + CO2 (R00345, EC 4.1.1.31). Catalysed by phosphoenolpyruvate carboxylase: A6E01_01015.
  Oxaloacetate => (S)-Malate. (S)-Malate + NAD+ <=> Oxaloacetate + NADH + H+ (R00342, EC 1.1.1.37). Catalysed by malate dehydrogenase: A6E01_01530.

## Modules complete in this genome
  Phosphate acetyltransferase-acetate kinase pathway, acetyl-CoA => acetate (M00579)
